One subsystem of Gut microbiome atlas model msp_1267, a genome-scale metabolic model of unclassified Ruminococcaceae (metagenomic species pangenome msp_1267): 15 reactions.
The model file names no subsystems; reactions are grouped by the subsystem or pathway that their identifiers have in BiGG, VMH, KEGG or MetaCyc, so a group may be only a fragment of its pathway.

1. L-Arginine carboxy-lyase, EC 4.1.1.19
   L-Arginine + H+ → CO2 + Agmatine  (cytosol)

2. L-Proline:NAD+ 5-oxidoreductase, EC 1.5.1.2
   NAD + L-Proline ⇌ NADH + H+ + 1-Pyrroline-5-carboxylate  (cytosol)

3. L-Proline:NADP+ 5-oxidoreductase, EC 1.5.1.2
   NADP + L-Proline ⇌ NADPH + H+ + 1-Pyrroline-5-carboxylate  (cytosol)

4. N2-Acetyl-L-ornithine:2-oxoglutarate aminotransferase, EC 2.6.1.11
   2-Oxoglutarate + N-Acetylornithine ⇌ L-Glutamate + 2-Acetamido-5-oxopentanoate  (cytosol)

5. ATP:L-glutamate 5-phosphotransferase, EC 2.7.2.11
   ATP + L-Glutamate + H+ ⇌ ADP + L-Glutamyl 5-phosphate  (cytosol)

6. L-Glutamate-5-semialdehyde:NADP+ 5-oxidoreductase (phosphorylationg), EC 1.2.1.41
   NADP + Phosphate + L-Glutamate5-semialdehyde ⇌ NADPH + L-Glutamyl 5-phosphate  (cytosol)

7. Acetyl-CoA:L-glutamate N-acetyltransferase, EC 2.3.1.1
   Acetyl-CoA + L-Glutamate → CoA + H+ + N-Acetyl-L-glutamate  (cytosol)

8. N2-Acetyl-L-ornithine:L-glutamate N-acetyltransferase, EC 2.3.1.35
   L-Glutamate + N-Acetylornithine ⇌ Ornithine + N-Acetyl-L-glutamate  (cytosol)

9. L-Ornithine carboxy-lyase, EC 4.1.1.17
   Ornithine + H+ → CO2 + Putrescine  (cytosol)

10. Carbamoyl-phosphate:L-ornithine carbamoyltransferase, EC 2.1.3.3
   Ornithine + Carbamoylphosphate → Phosphate + 2 H+ + Citrulline  (cytosol)

11. ATP:N-acetyl-L-glutamate 5-phosphotransferase, EC 2.7.2.8
   ATP + H+ + N-Acetyl-L-glutamate ⇌ ADP + n-acetylglutamyl-phosphate  (cytosol)

12. N-Acetyl-L-glutamate-5-semialdehyde:NADP+ 5-oxidoreductase, EC 1.2.1.38
   NADP + Phosphate + 2-Acetamido-5-oxopentanoate ⇌ NADPH + n-acetylglutamyl-phosphate  (cytosol)

13. trans-4-Hydroxy-L-proline:NAD+ 5-oxidoreductase, EC 1.5.1.2, 1.5.1.12
   NAD + trans-4-Hydroxy-L-proline ⇌ NADH + H+ + 3-Hydroxy-L-1-pyrroline-5-carboxylate  (cytosol)

14. trans-4-Hydroxy-L-proline:NADP+ 5-oxidoreductase, EC 1.5.1.2, 1.5.1.12
   NADP + trans-4-Hydroxy-L-proline ⇌ NADPH + H+ + 3-Hydroxy-L-1-pyrroline-5-carboxylate  (cytosol)

15. D-Aspartate:2-oxoglutarate aminotransferase, EC 2.6.1.21
   D-Aspartate + 4-Hydroxy-2-oxoglutarate ⇌ Oxaloacetate + 4-Hydroxy-L-glutamate  (cytosol)

Subsystem: Arginine and proline metabolism